Prephenate biosynthesis in Lacrimispora algidixylanolytica

Class: Metabolic intermediate biosynthesis. Proteins placed by automatic annotation (unreviewed entries).

Sub-pathway: prephenate from chorismate
Step 1 of 1: chorismate mutase (EC 5.4.99.5); prephenate dehydratase (EC 4.2.1.51). Genes: BET01_18630 (A0A419T3L9)
  chorismate = prephenate [RHEA:13897]
  prephenate + H(+) = 3-phenylpyruvate + CO2 + H2O [RHEA:21648]
